Nucleotide Metabolism in Peptoclostridium acidaminophilum DSM 3953
Subsystem of EMBL GEMs Peptoclostridium acidaminophilum DSM 3953, a genome-scale metabolic model of Peptoclostridium acidaminophilum DSM 3953. It holds 3 reactions and 3 genes.
The model file names no subsystems; reactions are grouped by the subsystem or pathway that their identifiers have in BiGG, VMH, KEGG or MetaCyc, so a group may be only a fragment of its pathway.

1. Adenylate kinase (Inorganic triphosphate), EC 2.7.4.3
   AMP + Inorganic triphosphate ⇌ ADP + Diphosphate  (cytosol)
   Genes: WP_025434555.1

2. CMP deaminase, EC 3.5.4.12
   CMP + H+ + H2O → Ammonium + UMP  (cytosol)
   Genes: WP_025434722.1

3. 5-Methylcytosine aminohydrolase, EC 3.5.4.1
   H+ + H2O + 5-Methylcytosine ⇌ Ammonium + Thymine  (cytosol)
   Genes: WP_025434445.1